Pathway: Arginine biosynthesis - Thermoplasma volcanium
KEGG pathway tvo00220
Organism: Thermoplasma volcanium (Prokaryotes > Archaea > Thermoplasmatota > Thermoplasma)
Derived from the reference map by orthology, which does not show that the pathway is active here.
Class: Metabolism > Amino acid metabolism

Arginine biosynthesis, ornithine => arginine (module M00844, complete in this genome):
Step 1: Carbamoyl phosphate + L-Ornithine => L-Citrulline. Carbamoyl phosphate + L-Ornithine <=> Orthophosphate + L-Citrulline (R01398, EC 2.1.3.3). Catalysed by ornithine carbamoyltransferase: TVG0283269.
Step 2: L-Citrulline + L-Aspartate => N-(L-Arginino)succinate. ATP + L-Citrulline + L-Aspartate <=> AMP + Diphosphate + N-(L-Arginino)succinate (R01954, EC 6.3.4.5). Catalysed by argininosuccinate synthase: TVG0979194.
Step 3: N-(L-Arginino)succinate => L-Arginine + Fumarate. N-(L-Arginino)succinate <=> Fumarate + L-Arginine (R01086, EC 4.3.2.1). Catalysed by argininosuccinate lyase: TVG0980504.

Ornithine-ammonia cycle (module M00978, partly present):
Step 1: Ammonia => L-Glutamine. ATP + L-Glutamate + Ammonia <=> ADP + Orthophosphate + L-Glutamine (R00253, EC 6.3.1.2). Catalysed by glutamine synthetase: TVG1571797.
Step 2: L-Glutamine => Carbamoyl phosphate. 2 ATP + L-Glutamine + HCO3- + H2O <=> 2 ADP + Orthophosphate + L-Glutamate + Carbamoyl phosphate (R00575, EC 6.3.5.5). Catalysed by carbamoyl-phosphate synthase large subunit: TVG0823863; carbamoyl-phosphate synthase small subunit: TVG0820736.
Step 3: Carbamoyl phosphate => L-Citrulline. Reaction R01398 (TVG0283269), as in step 1 of module M00844.
Step 4: L-Citrulline => N-(L-Arginino)succinate. Reaction R01954 (TVG0979194), as in step 2 of module M00844.
Step 5: N-(L-Arginino)succinate => L-Arginine. Reaction R01086 (TVG0980504), as in step 3 of module M00844.
Step 6: L-Arginine => CO2 + Ammonia. Reaction R13308. No gene is listed for this step.

Further reactions:
- L-Glutamate <=> Ammonia. L-Glutamate + NAD+ + H2O <=> 2-Oxoglutarate + Ammonia + NADH + H+ (R00243, EC 1.4.1.3). Catalysed by glutamate dehydrogenase (NAD(P)+): TVG0773051, TVG0774569.
- Ammonia <=> Carbamoyl phosphate. ATP + Ammonia + HCO3- <=> ADP + Carbamoyl phosphate + H2O (R00150, EC 2.7.2.2). Catalysed by carbamate kinase: TVG0273901.
- L-Glutamate <=> Ammonia. L-Glutamate + NADP+ + H2O <=> 2-Oxoglutarate + Ammonia + NADPH + H+ (R00248, EC 1.4.1.3). Catalysed by glutamate dehydrogenase (NAD(P)+): TVG0773051, TVG0774569.
- L-Arginine <=> L-Citrulline. L-Arginine + H2O <=> L-Citrulline + Ammonia (R00552, EC 3.5.3.6). Catalysed by arginine deiminase: TVG0464026.
- L-Glutamine => Ammonia. L-Glutamine + H2O <=> L-Glutamate + Ammonia (R00256, EC 3.5.1.2, 6.3.5.5). Catalysed by carbamoyl-phosphate synthase large subunit: TVG0823863; carbamoyl-phosphate synthase small subunit: TVG0820736; phosphoribosylformylglycinamidine synthase subunit PurQ / glutaminase: TVG0280999.
- 2-Oxoglutarate => L-Glutamate. L-Aspartate + 2-Oxoglutarate <=> Oxaloacetate + L-Glutamate (R00355, EC 2.6.1.1). Catalysed by aspartate aminotransferase: TVG0882679, TVG1059341.

Modules complete in this genome:
- Arginine biosynthesis, ornithine => arginine (M00844)
